One subsystem of AGORA2 Porphyromonas uenonis DSM 23387, a genome-scale metabolic model of Porphyromonas uenonis DSM 23387, version 2.01: 6 reactions and 5 genes.
Reactions are grouped by the subsystem they have in other AGORA2 strains.

1. 8-amino-7-oxononanoate synthase, EC 2.3.1.47
   L-alanine + proton + Pimeloyl-CoA ⇌ 8-Amino-7-oxononanoate + Carbon dioxide + Coenzyme A  (cytoplasm)
   Genes: g.242244.CDS.1201

2. adenosylmethionine-8-amino-7-oxononanoate transaminase, EC 2.6.1.62
   8-Amino-7-oxononanoate + S-Adenosyl-L-methionine ⇌ S-Adenosyl-4-methylthio-2-oxobutanoate + 7,8-Diaminononanoate  (cytoplasm)
   Genes: g.242244.CDS.1685

3. dethiobiotin synthase, EC 6.3.3.3
   ATP + Carbon dioxide + 7,8-Diaminononanoate → ADP + Dethiobiotin + 3 proton + hydrogenphosphate  (cytoplasm)
   Genes: g.242244.CDS.429

4. Biotin synthase, EC 2.8.1.6
   S-Adenosyl-L-methionine + Dethiobiotin + Sulfur → Biotin + 5-Deoxyadenosine + proton + L-methionine  (cytoplasm)
   Genes: g.242244.CDS.1580

5. biotin-[acetyl-CoA-carboxylase] ligase, irreversible, EC 6.2.1.11, 6.3.4.9, 6.3.4.10, 6.3.4.11, 6.3.4.15
   Biotinyl-5-AMP + Diphosphate → ATP + Biotin + proton  (cytoplasm)
   Genes: g.242244.CDS.439

6. biotin-carboxyl-carrier-protein:carbon-dioxide ligase (ADP-forming), EC 6.3.4.14
   Holocarboxylase (biotin covalent bound to Lys residue of apoC) + ATP + Bicarbonate ⇌ ADP + Carboxybiotin-carboxyl-carrier protein + proton + hydrogenphosphate  (cytoplasm)
   Genes: unknown genes and g.242244.CDS.439 and g.242244.CDS.439

Genes: g.242244.CDS.1685, g.242244.CDS.1201, g.242244.CDS.439, g.242244.CDS.1580, g.242244.CDS.429

Subsystem: Biotin metabolism